Organism: Asparagus officinalis
Source: MapMan bin assignment (PLAZA 5.0)

Genes assigned to this bin (2):
- evm.TU.AsparagusV1_01.146.V1.1
- evm.TU.AsparagusV1_05.3219.V1.1

MapMan bin: Vesicle trafficking > endocytic trafficking > endocytic recycling > regulatory protein (EHD)
Identifier: 22.4.4.1
Parent bin: Vesicle trafficking > endocytic trafficking > endocytic recycling
